# Pantothenate and CoA biosynthesis - Desulforapulum autotrophicum
KEGG pathway dat00770
Organism: Desulforapulum autotrophicum (Prokaryotes > Bacteria > Thermodesulfobacteriota > Desulforapulum)
The steps and any description are KEGG's general ones. This genome's genes are matched to them by orthology.
Class: Metabolism > Metabolism of cofactors and vitamins

Coenzyme A biosynthesis, pantothenate => CoA (module M00120, complete in this genome)
Step 1: Pantothenate => D-4'-Phosphopantothenate. ATP + Pantothenate <=> ADP + D-4'-Phosphopantothenate (R03018, EC 2.7.1.33). Catalysed by type III pantothenate kinase: HRM2_05030.
Step 2: D-4'-Phosphopantothenate => (R)-4'-Phosphopantothenoyl-L-cysteine. CTP + D-4'-Phosphopantothenate + L-Cysteine <=> CMP + Diphosphate + (R)-4'-Phosphopantothenoyl-L-cysteine (R04231, EC 6.3.2.5). Catalysed by phosphopantothenoylcysteine decarboxylase / phosphopantothenate---cysteine ligase: coaBC (HRM2_27630).
Step 3: (R)-4'-Phosphopantothenoyl-L-cysteine => Pantetheine 4'-phosphate. (R)-4'-Phosphopantothenoyl-L-cysteine <=> Pantetheine 4'-phosphate + CO2 (R03269, EC 4.1.1.36). Catalysed by phosphopantothenoylcysteine decarboxylase / phosphopantothenate---cysteine ligase: coaBC.
Step 4: Pantetheine 4'-phosphate <=> Dephospho-CoA. ATP + Pantetheine 4'-phosphate <=> Diphosphate + Dephospho-CoA (R03035, EC 2.7.7.3). Catalysed by pantetheine-phosphate adenylyltransferase: coaD (HRM2_11140).
Step 5: Dephospho-CoA => CoA. ATP + Dephospho-CoA <=> ADP + CoA (R00130, EC 2.7.1.24). Catalysed by dephospho-CoA kinase: coaE (HRM2_31830).

Pantothenate biosynthesis, valine/L-aspartate => pantothenate (module M00119, partly present)
Step 1: L-Valine <=> 3-Methyl-2-oxobutanoic acid. L-Valine + 2-Oxoglutarate <=> 3-Methyl-2-oxobutanoic acid + L-Glutamate (R01214, EC 2.6.1.42). Catalysed by branched-chain amino acid aminotransferase: HRM2_10750, ilvE (HRM2_24560).
Step 2: 3-Methyl-2-oxobutanoic acid => 2-Dehydropantoate. 5,10-Methylenetetrahydrofolate + 3-Methyl-2-oxobutanoic acid + H2O <=> Tetrahydrofolate + 2-Dehydropantoate (R01226, EC 2.1.2.11). Catalysed by 3-methyl-2-oxobutanoate hydroxymethyltransferase: panB (HRM2_02530).
Step 3: 2-Dehydropantoate <=> (R)-Pantoate. Reaction R02472. No gene is listed for this step.
Step 4: New starting compound: L-Aspartate => beta-Alanine. Reaction R00489. No gene is listed for this step.
Step 5: (R)-Pantoate + beta-Alanine => Pantothenate. ATP + (R)-Pantoate + beta-Alanine <=> AMP + Diphosphate + Pantothenate (R02473, EC 6.3.2.1). Catalysed by pantoate--beta-alanine ligase: panC (HRM2_04770).

Further reactions
  3-Aminopropanal => beta-Alanine. 3-Aminopropanal + NAD+ + H2O <=> beta-Alanine + NADH + H+ (R00904, EC 1.2.1.3). Catalysed by aldehyde dehydrogenase (NAD+): HRM2_11640.
  Pantetheine 4'-phosphate <=> Dephospho-CoA. Dephospho-CoA + H2O <=> Pantetheine 4'-phosphate + AMP (R03036, EC 3.6.1.9). Catalysed by nucleoside triphosphate diphosphatase: HRM2_35750.
  CoA + Apo-[acyl-carrier protein] => Acyl-carrier protein + Adenosine 3',5'-bisphosphate. CoA + Apo-[acyl-carrier protein] <=> Adenosine 3',5'-bisphosphate + Acyl-carrier protein (R01625, EC 2.7.8.-). Catalysed by 4'-phosphopantetheinyl transferase: HRM2_31940, ffp (HRM2_43120).
  Pyruvate => (S)-2-Acetolactate. (S)-2-Acetolactate + CO2 <=> 2 Pyruvate (R00226, EC 2.2.1.6). Catalysed by acetolactate synthase I/II/III large subunit: ilvG (HRM2_20990), ilvB (HRM2_29030); acetolactate synthase I/III small subunit: ilvH (HRM2_20980).
  (S)-2-Acetolactate => (R)-2,3-Dihydroxy-3-methylbutanoate. (R)-2,3-Dihydroxy-3-methylbutanoate + NADP+ <=> (S)-2-Acetolactate + NADPH + H+ (R04439, EC 1.1.1.86). Catalysed by ketol-acid reductoisomerase: ilvC (HRM2_21070).
  (R)-2,3-Dihydroxy-3-methylbutanoate => 3-Methyl-2-oxobutanoic acid. (R)-2,3-Dihydroxy-3-methylbutanoate <=> 3-Methyl-2-oxobutanoic acid + H2O (R04441, EC 4.2.1.9). Catalysed by dihydroxy-acid dehydratase: ilvD1 (HRM2_01190), ilvD2 (HRM2_21000).
  Pantetheine => Pantetheine 4'-phosphate. ATP + Pantetheine <=> ADP + Pantetheine 4'-phosphate (R02971, EC 2.7.1.33). Catalysed by type III pantothenate kinase: HRM2_05030.
  N-((R)-Pantothenoyl)-L-cysteine => (R)-4'-Phosphopantothenoyl-L-cysteine. ATP + N-((R)-Pantothenoyl)-L-cysteine <=> ADP + (R)-4'-Phosphopantothenoyl-L-cysteine (R04391, EC 2.7.1.33). Catalysed by type III pantothenate kinase: HRM2_05030.

Modules complete in this genome
  Valine/isoleucine biosynthesis, pyruvate => valine / 2-oxobutanoate => isoleucine (M00019)
  Coenzyme A biosynthesis, pantothenate => CoA (M00120)
